GREM1
Organism: Ovis aries

Receptors in cell-cell communication lists:
FGFR1: listed by ConnectomeDB2025; inferred from the human pair; PMID 35624341
KDR: listed by ConnectomeDB2025; inferred from the human pair; PMID 20660291, 25810250, 27174917, 27894090